Organism: Cudoniella acicularis. Proteins placed by automatic annotation (unreviewed entries).

Member: tetrahydrofolate synthase (EC 6.3.2.17). Genes: G7Y89_g1008 (A0A8H4RW36), G7Y89_g1009 (A0A8H4RX52), G7Y89_g12124 (A0A8H4VZH3), G7Y89_g1057 (A0A8H4WAM1)
  (6S)-5,6,7,8-tetrahydrofolyl-(gamma-L-Glu)(n) + L-glutamate + ATP = (6S)-5,6,7,8-tetrahydrofolyl-(gamma-L-Glu)(n+1) + ADP + phosphate + H(+) [RHEA:10580]
Member: dihydrofolate synthase (EC 6.3.2.12). Genes: G7Y89_g741 (A0A8H4RYC0)
  7,8-dihydropteroate + L-glutamate + ATP = 7,8-dihydrofolate + ADP + phosphate + H(+) [RHEA:23584]

Pathway: tetrahydrofolylpolyglutamate biosynthesis (cofactor biosynthesis) in Cudoniella acicularis.
